Organism: Microchloropsis gaditana. Proteins placed by automatic annotation (unreviewed entries).

Member: UDP-glucose 4-epimerase (EC 5.1.3.2). Genes: NGATSA_3000300 (I2CQM0)
  UDP-alpha-D-glucose = UDP-alpha-D-galactose [RHEA:22168]

Pathway: galactose metabolism (carbohydrate metabolism) in Microchloropsis gaditana.
